Cell wall organisation > hemicellulose > heteromannan > modification and degradation > endo-beta-1,4-mannanase
Lolium perenne, MapMan bin assignment (PLAZA 5.0)

Identifier: 21.2.3.2.2
Parent bin: Cell wall organisation > hemicellulose > heteromannan > modification and degradation

Genes assigned to this bin (6):
- V3.Lp_chr4_0G2278
- V3.Lp_chr5_0G8690
- V3.Lp_chr7_0.1G3134
- V3.Lp_chr3_0G17268
- V3.Lp_chr6_0G16876
- V3.Lp_chr3_0G14268
